# Inositol phosphate metabolism - Rhodobacter xanthinilyticus
KEGG pathway rhp00562
Organism: Rhodobacter xanthinilyticus (Prokaryotes > Bacteria > Alphaproteobacteria > Rhodobacter)
Genes are placed on KEGG's reference pathway by orthology. The organism may not use every step.
Class: Metabolism > Carbohydrate metabolism

[Reactions]
1D-myo-Inositol 3-phosphate => myo-Inositol. 1D-myo-Inositol 3-phosphate + H2O <=> myo-Inositol + Orthophosphate (R01187, EC 3.1.3.25). Catalysed by myo-inositol-1(or 4)-monophosphatase: LPB142_00285, LPB142_15175.
Inositol 1-phosphate => myo-Inositol. Inositol 1-phosphate + H2O <=> myo-Inositol + Orthophosphate (R01185, EC 3.1.3.25). Catalysed by myo-inositol-1(or 4)-monophosphatase: LPB142_00285, LPB142_15175.
myo-Inositol <=> 2,4,6/3,5-Pentahydroxycyclohexanone. myo-Inositol + NAD+ <=> 2,4,6/3,5-Pentahydroxycyclohexanone + NADH + H+ (R01183, EC 1.1.1.18). Catalysed by myo-inositol 2-dehydrogenase / D-chiro-inositol 1-dehydrogenase: LPB142_00915.
3D-3,5/4-Trihydroxycyclohexane-1,2-dione => 5-Deoxy-D-glucuronate. 3D-3,5/4-Trihydroxycyclohexane-1,2-dione + H2O <=> 5-Deoxy-D-glucuronate (R08603, EC 3.7.1.22). Catalysed by 3D-(3,5/4)-trihydroxycyclohexane-1,2-dione acylhydrolase (decyclizing): LPB142_00935.
5-Deoxy-D-glucuronate <=> 2-Deoxy-5-keto-D-gluconic acid (R08503, EC 5.3.1.30). Catalysed by 5-deoxy-glucuronate isomerase: LPB142_00940.
2-Deoxy-5-keto-D-gluconic acid => 2-Deoxy-5-keto-D-gluconic acid 6-phosphate. 2-Deoxy-5-keto-D-gluconic acid + ATP <=> 2-Deoxy-5-keto-D-gluconic acid 6-phosphate + ADP (R05661, EC 2.7.1.92). Catalysed by 5-dehydro-2-deoxygluconokinase: LPB142_00930.
3-Oxopropanoate => Acetyl-CoA. 3-Oxopropanoate + CoA + NAD+ <=> Acetyl-CoA + CO2 + NADH + H+ (R00705, EC 1.2.1.18, 1.2.1.27). Catalysed by malonate-semialdehyde dehydrogenase (acetylating) / methylmalonate-semialdehyde dehydrogenase: LPB142_10530.
3-Oxopropanoate => Acetyl-CoA. 3-Oxopropanoate + CoA + NADP+ <=> Acetyl-CoA + CO2 + NADPH + H+ (R00706, EC 1.2.1.18). Catalysed by malonate-semialdehyde dehydrogenase (acetylating) / methylmalonate-semialdehyde dehydrogenase: LPB142_10530.
Glycerone phosphate => D-Glyceraldehyde 3-phosphate. D-Glyceraldehyde 3-phosphate <=> Glycerone phosphate (R01015, EC 5.3.1.1). Catalysed by triosephosphate isomerase (TIM): LPB142_10255.
myo-Inositol 4-phosphate => myo-Inositol. myo-Inositol 4-phosphate + H2O <=> myo-Inositol + Orthophosphate (R01186, EC 3.1.3.25). Catalysed by myo-inositol-1(or 4)-monophosphatase: LPB142_00285, LPB142_15175.
1D-chiro-Inositol <=> 1-Keto-D-chiro-inositol. 1D-chiro-Inositol + NAD+ <=> 1-Keto-D-chiro-inositol + NADH + H+ (R09951, EC 1.1.1.369). Catalysed by myo-inositol 2-dehydrogenase / D-chiro-inositol 1-dehydrogenase: LPB142_00915.

[Compounds on the reference map, across all species]
Acetyl-CoA; D-Glucose 6-phosphate; Glycerone phosphate; D-Glyceraldehyde 3-phosphate; myo-Inositol; D-Glucuronate; 3-Oxopropanoate; D-Tagaturonate; 1,2-Diacyl-sn-glycerol; 2,4,6/3,5-Pentahydroxycyclohexanone; Inositol 1-phosphate; 1-Phosphatidyl-D-myo-inositol; Phytic acid; 1D-myo-Inositol 1,4-bisphosphate; 1D-myo-Inositol 1,3,4-trisphosphate; D-myo-Inositol 1,4,5-trisphosphate; 1D-myo-Inositol 1,3,4,5-tetrakisphosphate; 1-Phosphatidyl-1D-myo-inositol 4-phosphate; 1D-myo-Inositol 1,3,4,5,6-pentakisphosphate; myo-Inositol 4-phosphate; D-Bornesitol; L-Bornesitol; 1D-myo-Inositol 3-phosphate; D-myo-Inositol 1,3-bisphosphate; D-myo-Inositol 3,4-bisphosphate; 3D-3,5/4-Trihydroxycyclohexane-1,2-dione; 1D-myo-Inositol 1,3,4,6-tetrakisphosphate; 1D-myo-Inositol 3,4,5,6-tetrakisphosphate; 1-Phosphatidyl-1D-myo-inositol 3-phosphate; D-myo-Inositol 1,2,4,5,6-pentakisphosphate; Inositol 1,2,3,5,6-pentakisphosphate; 1-Phosphatidyl-D-myo-inositol 4,5-bisphosphate; Phosphatidylinositol-3,4,5-trisphosphate; scyllo-Inositol; 2-Deoxy-5-keto-D-gluconic acid; 2-Deoxy-5-keto-D-gluconic acid 6-phosphate; 1-Phosphatidyl-1D-myo-inositol 3,4-bisphosphate; 1D-myo-Inositol 1,4,5,6-tetrakisphosphate; 1-Phosphatidyl-1D-myo-inositol 3,5-bisphosphate; 1-Phosphatidyl-1D-myo-inositol 5-phosphate; 5-Deoxy-D-glucuronate; CDP-1L-myo-inositol; Bis(1L-myo-inositol)-3,1'-phosphate 1-phosphate; 1D-chiro-Inositol; 1-Keto-D-chiro-inositol; 3-Dehydro-scyllo-inosose; 5-Dehydro-L-gluconate

[Related pathways]
Glycolysis / Gluconeogenesis; Citrate cycle (TCA cycle); Pentose and glucuronate interconversions; Glycerophospholipid metabolism
